Regulation of leaf development

Organism: Olea europaea var. sylvestris
Source: Plant Reactome R-OES-9627657; GO: leaf development (GO:0048366)

Inferred computationally, by protein orthology, from the curated rice pathway; names of forms and residue numbers follow that pathway's proteins.

Part of: Vegetative structure development
Contains the pathways:
- Trans-zeatin biosynthesis

Participating genes (sub-pathways included) (2): OE9A061108, OE9A089876